Organism: Salvator merianae. Proteins placed by automatic annotation (unreviewed entries).

Member: small monomeric GTPase (EC 3.6.5.2). Genes: ENSSMRG00000014021.1 (A0A8D0C5E5), ENSSMRG00000006156.1 (A0A8D0DM16)
  GTP + H2O = GDP + phosphate + H(+) [RHEA:19669]
Member: non-specific serine/threonine protein kinase (EC 2.7.11.1). Genes: ENSSMRG00000009004.1 (A0A8D0BPQ3)
  L-threonyl-[protein] + ATP = O-phospho-L-threonyl-[protein] + ADP + H(+) [RHEA:46608]
  L-seryl-[protein] + ATP = O-phospho-L-seryl-[protein] + ADP + H(+) [RHEA:17989]
Other members. Genes: ENSSMRG00000000374.1 (A0A8D0AXK5), ENSSMRG00000000088.1 (A0A8D0AXW8), ENSSMRG00000000517.1 (A0A8D0AXX4), ENSSMRG00000000379.1 (A0A8D0AYS5), RNF168 (A0A8D0AZB6), ENSSMRG00000001158.1 (A0A8D0B101), ENSSMRG00000003270.1 (A0A8D0B1L8), ENSSMRG00000001646.1 (A0A8D0B1Z1), ENSSMRG00000001203.1 (A0A8D0B2A9), ENSSMRG00000002306.1 (A0A8D0B4A1), ENSSMRG00000003637.1 (A0A8D0B4B4), ENSSMRG00000002410.1 (A0A8D0B4L0), ENSSMRG00000001946.1 (A0A8D0B4V5), ENSSMRG00000003315.1 (A0A8D0B7D5), ENSSMRG00000003198.1 (A0A8D0B8P2), ENSSMRG00000004025.1 (A0A8D0B8X4), ENSSMRG00000001775.1 (A0A8D0B940), ENSSMRG00000003666.1 (A0A8D0BA67), ENSSMRG00000002162.1 (A0A8D0BAC5), ENSSMRG00000006641.1 (A0A8D0BBD3), ENSSMRG00000002035.1 (A0A8D0BBN2), ENSSMRG00000003072.1 (A0A8D0BBS1), ENSSMRG00000006820.1 (A0A8D0BBU7), ENSSMRG00000004731.1 (A0A8D0BBY8), ENSSMRG00000004791.1 (A0A8D0BC65), ENSSMRG00000005104.1 (A0A8D0BCG8), ENSSMRG00000007208.1 (A0A8D0BCX9), ENSSMRG00000001814.1 (A0A8D0BCZ4), ENSSMRG00000007426.1 (A0A8D0BDJ9), ENSSMRG00000002148.1 (A0A8D0BDZ6), ENSSMRG00000005501.1 (A0A8D0BEP6), ENSSMRG00000004477.1 (A0A8D0BG17), ENSSMRG00000004523.1 (A0A8D0BG72), ENSSMRG00000006533.1 (A0A8D0BG94), ENSSMRG00000008442.1 (A0A8D0BGS1), ENSSMRG00000008881.1 (A0A8D0BI80), ENSSMRG00000007295.1 (A0A8D0BJ34), ENSSMRG00000007736.1 (A0A8D0BKF7), ENSSMRG00000006131.1 (A0A8D0BKY3), ENSSMRG00000006185.1 (A0A8D0BL32), ENSSMRG00000004688.1 (A0A8D0BLJ0), ENSSMRG00000007325.1 (A0A8D0BLV6), ENSSMRG00000006700.1 (A0A8D0BML2), ENSSMRG00000005113.1 (A0A8D0BML9), ENSSMRG00000008247.1 (A0A8D0BMV5), ENSSMRG00000010713.1 (A0A8D0BP41), ENSSMRG00000008809.1 (A0A8D0BPR3), ENSSMRG00000009216.1 (A0A8D0BRA3), ENSSMRG00000009481.1 (A0A8D0BRE5), ENSSMRG00000006517.1 (A0A8D0BRL6), ENSSMRG00000009078.1 (A0A8D0BS99), ENSSMRG00000007395.1 (A0A8D0BSC1), UBA7 (A0A8D0BSR6), ENSSMRG00000008454.1 (A0A8D0BT23), ENSSMRG00000012328.1 (A0A8D0BTV0), ENSSMRG00000012488.1 (A0A8D0BU92), ENSSMRG00000007935.1 (A0A8D0BVQ3), ENSSMRG00000008400.1 (A0A8D0BVU0), ENSSMRG00000010771.1 (A0A8D0BVX9), ENSSMRG00000010827.1 (A0A8D0BXJ3), ENSSMRG00000010998.1 (A0A8D0BXR4), ENSSMRG00000013931.1 (A0A8D0BYB6), ENSSMRG00000008926.1 (A0A8D0BYP6), ENSSMRG00000011473.1 (A0A8D0BZD1), ENSSMRG00000009458.1 (A0A8D0BZM8), ENSSMRG00000012120.1 (A0A8D0BZT5), ENSSMRG00000012083.1 (A0A8D0BZX0), ENSSMRG00000009580.1 (A0A8D0C0P2), ENSSMRG00000012136.1 (A0A8D0C0V8), ENSSMRG00000010946.1 (A0A8D0C106), ENSSMRG00000010028.1 (A0A8D0C1I8), ENSSMRG00000012811.1 (A0A8D0C289), ENSSMRG00000012971.1 (A0A8D0C3M4), ENSSMRG00000013233.1 (A0A8D0C3N1), ENSSMRG00000013140.1 (A0A8D0C3Y3), ENSSMRG00000011073.1 (A0A8D0C4Y3), ENSSMRG00000011469.1 (A0A8D0C684), ENSSMRG00000011759.1 (A0A8D0C6V0), ENSSMRG00000014286.1 (A0A8D0C771), ENSSMRG00000014540.1 (A0A8D0C8B5), ENSSMRG00000014822.1 (A0A8D0C8W6), ENSSMRG00000015625.1 (A0A8D0CA08), ENSSMRG00000016002.1 (A0A8D0CB93), ENSSMRG00000014351.1 (A0A8D0CBB0), ENSSMRG00000001208.1 (A0A8D0DG30), ENSSMRG00000000027.1 (A0A8D0DIE1), ENSSMRG00000005741.1 (A0A8D0DIR0), ENSSMRG00000001475.1 (A0A8D0DJ75), ENSSMRG00000008633.1 (A0A8D0DKK0), ENSSMRG00000009826.1 (A0A8D0DLD2), ENSSMRG00000010004.1 (A0A8D0DLG9), RNF8 (A0A8D0DLQ7), ENSSMRG00000013848.1 (A0A8D0DNT8), ENSSMRG00000014502.1 (A0A8D0DP85), ENSSMRG00000011712.1 (A0A8D0DQE5), ENSSMRG00000009135.1 (A0A8D0DRV2), ENSSMRG00000016457.1 (A0A8D0DSI4), ENSSMRG00000016558.1 (A0A8D0DST6), ENSSMRG00000016711.1 (A0A8D0DTH4), ENSSMRG00000016807.1 (A0A8D0DTI8), ENSSMRG00000016859.1 (A0A8D0DTR6), ENSSMRG00000017514.1 (A0A8D0DVL8), ENSSMRG00000017413.1 (A0A8D0DVR2), ENSSMRG00000017744.1 (A0A8D0DWI2), ENSSMRG00000017706.1 (A0A8D0DWI7), ENSSMRG00000017863.1 (A0A8D0DX76), ENSSMRG00000017147.1 (A0A8D0DXR8), ENSSMRG00000018565.1 (A0A8D0DYI4), ENSSMRG00000003040.1 (A0A8D0DZZ4), ENSSMRG00000018645.1 (A0A8D0E071), ENSSMRG00000019083.1 (A0A8D0E079), ENSSMRG00000019508.1 (A0A8D0E1Z8), ENSSMRG00000019406.1 (A0A8D0E2K5), ENSSMRG00000020244.1 (A0A8D0E469), ENSSMRG00000021038.1 (A0A8D0E651), ENSSMRG00000021167.1 (A0A8D0E6H6), ENSSMRG00000020959.1 (A0A8D0E6R3), ENSSMRG00000020704.1 (A0A8D0E7D9), ENSSMRG00000021134.1 (A0A8D0E7F8), ENSSMRG00000021325.1 (A0A8D0E805), ENSSMRG00000021354.1 (A0A8D0E875), ENSSMRG00000021255.1 (A0A8D0E881), ENSSMRG00000021800.1 (A0A8D0E8K4), ENSSMRG00000021908.1 (A0A8D0E8X6), ENSSMRG00000021474.1 (A0A8D0E8Y3), ENSSMRG00000021890.1 (A0A8D0E9Z1), ENSSMRG00000022131.1 (A0A8D0EAE7), ENSSMRG00000022487.1 (A0A8D0EAM4), ENSSMRG00000022236.1 (A0A8D0EAX3), ENSSMRG00000022201.1 (A0A8D0EB04), ENSSMRG00000022112.1 (A0A8D0EB48), ENSSMRG00000022288.1 (A0A8D0EB89), ENSSMRG00000022590.1 (A0A8D0EBJ2), ENSSMRG00000022830.1 (A0A8D0ED37), ENSSMRG00000023084.1 (A0A8D0EDS0), ENSSMRG00000023002.1 (A0A8D0EE21), ENSSMRG00000023375.1 (A0A8D0EGT2), ENSSMRG00000017132.1 (A0A8D0KEZ1), ENSSMRG00000018467.1 (A0A8D0KK51), ENSSMRG00000019926.1 (A0A8D0KLN6), ENSSMRG00000019934.1 (A0A8D0KLN8), ENSSMRG00000021042.1 (A0A8D0KMR4), ENSSMRG00000021185.1 (A0A8D0KMU4), ENSSMRG00000020845.1 (A0A8D0KN16), ENSSMRG00000022209.1 (A0A8D0KNH2), ENSSMRG00000022278.1 (A0A8D0KNI4), ENSSMRG00000022589.1 (A0A8D0KNQ9)

Pathway: protein ubiquitination (protein modification) in Salvator merianae.
